Entner-Doudoroff pathway in Halomonas chromatireducens

Class: Carbohydrate metabolism. Proteins placed by automatic annotation (unreviewed entries).

Member: phosphogluconate dehydratase (EC 4.2.1.12). Genes: edd (LOKO_03479, A0A0X8HH52)
  6-phospho-D-gluconate = 2-dehydro-3-deoxy-6-phospho-D-gluconate + H2O [RHEA:17277]
